Type VI secretion system in Niabella soli DSM 19437

Genome GCF_000243115.2 (Bacteroidota); 4 of 25 orthologous groups present.

- TssI, Type VI secretion system spike component VgrG/TssI (COG3501): NIASO_RS08365 (WP_008584419.1, 613 aa), NIASO_RS10505 (WP_008585633.1, 608 aa), NIASO_RS18235 (WP_008588434.1, 614 aa)
- TssN, Type VI secretion system transmembrane protein TssN (COG6047): NIASO_RS10840 (WP_008585749.1, 289 aa)
- TssO, Type VI secretion system transmembrane protein TssO (COG6048): NIASO_RS10830 (WP_008585747.1, 170 aa)
- PAAR, Type VI secretion system tip component, contains N-terminal Pro-Ala-Ala-Arg (PAAR) domain (COG4104): NIASO_RS07575 (WP_008584688.1, 97 aa)
Not found in this genome: TssA (COG3515), TssB (COG3516), TssC (COG3517), TssD (COG3157), TssE (COG3518), TssF (COG3519), TssG (COG3520), TssJ (COG3521), TssK (COG3522), TssL (COG3455), TssM (COG3523), Fha1 (COG3456), TagF (COG3913), TagJ (COG4455), TagO (COG6040), Tai4 (COG6045), Tsi6 (COG6042), Tsi6 (COG6043), TsiV (COG6046), Tae4 (COG6044), VasL (COG6041)
